Pathway: One carbon pool by folate - Pseudoduganella lutea
KEGG pathway plue00670
Organism: Pseudoduganella lutea (Prokaryotes > Bacteria > Betaproteobacteria > Pseudoduganella)
The steps and any description are KEGG's general ones. This genome's genes are matched to them by orthology.
Only part of this genome's gene assignments is listed here.
Class: Metabolism > Metabolism of cofactors and vitamins

Reactions:
5,10-Methylenetetrahydrofolate <=> 5,10-Methenyltetrahydrofolate. 5,10-Methylenetetrahydrofolate + NADP+ <=> 5,10-Methenyltetrahydrofolate + NADPH (R01220, EC 1.5.1.5). Catalysed by methylenetetrahydrofolate dehydrogenase (NADP+) / methenyltetrahydrofolate cyclohydrolase: folD (EWM63_18415).
5,10-Methenyltetrahydrofolate <=> 10-Formyltetrahydrofolate. 5,10-Methenyltetrahydrofolate + H2O <=> 10-Formyltetrahydrofolate + H+ (R01655, EC 3.5.4.9). Catalysed by methylenetetrahydrofolate dehydrogenase (NADP+) / methenyltetrahydrofolate cyclohydrolase: folD.
L-Serine + L-Homocysteine => L-Cystathionine. L-Serine + L-Homocysteine <=> L-Cystathionine + H2O (R01290, EC 4.2.1.22). Catalysed by cystathionine beta-synthase: EWM63_30060.
5-Methyltetrahydrofolate <=> Tetrahydrofolate. 5-Methyltetrahydrofolate + L-Homocysteine <=> Tetrahydrofolate + L-Methionine (R00946, EC 2.1.1.13). Catalysed by 5-methyltetrahydrofolate--homocysteine methyltransferase: metH (EWM63_08895).
Tetrahydrofolate <=> 5,10-Methylenetetrahydrofolate. [Protein]-S8-aminomethyldihydrolipoyllysine + Tetrahydrofolate <=> Dihydrolipoylprotein + 5,10-Methylenetetrahydrofolate + Ammonia (R04125, EC 2.1.2.10). Catalysed by glycine cleavage system T protein (aminomethyltransferase): gcvT (EWM63_24235).
5,10-Methylenetetrahydrofolate <=> Dihydrofolate. dUMP + 5,10-Methylenetetrahydrofolate <=> Dihydrofolate + dTMP (R02101, EC 2.1.1.45). Catalysed by thymidylate synthase: EWM63_29340.
5,10-Methylenetetrahydrofolate => 5-Methyltetrahydrofolate. 5-Methyltetrahydrofolate + NAD+ <=> 5,10-Methylenetetrahydrofolate + NADH + H+ (R07168, EC 1.5.1.54). Catalysed by methylenetetrahydrofolate reductase (NADH): metF (EWM63_11390).
5,10-Methenyltetrahydrofolate => Folinic acid. Folinic acid <=> 5,10-Methenyltetrahydrofolate + H2O (R02300, EC 2.1.2.10). Catalysed by glycine cleavage system T protein (aminomethyltransferase): gcvT.
10-Formyltetrahydrofolate => Tetrahydrofolate. 10-Formyltetrahydrofolate + H2O <=> Formate + Tetrahydrofolate (R00944, EC 3.5.1.10). Catalysed by formyltetrahydrofolate deformylase: purU (EWM63_04185).
10-Formyltetrahydrofolate <=> Tetrahydrofolate. 10-Formyltetrahydrofolate + 1-(5'-Phosphoribosyl)-5-amino-4-imidazolecarboxamide <=> Tetrahydrofolate + 1-(5'-Phosphoribosyl)-5-formamido-4-imidazolecarboxamide (R04560, EC 2.1.2.3). Catalysed by phosphoribosylaminoimidazolecarboxamide formyltransferase / IMP cyclohydrolase: purH (EWM63_08720).

Other genes on the map:
gcvP (EWM63_24225): glycine cleavage system P protein (glycine dehydrogenase) [K00281; EC 1.4.4.2]
gcvH (EWM63_24230): glycine cleavage system H protein [K02437]
